Organism: Sisymbrium irio
Source: PlantRegMap
Method: promoter motif matches that lie in conserved elements or pass the FunTFBS conservation filter

Targets with a functional binding site (FunTFBS) (34):
676746040, 676764034, 676756242, 676791986, 676725058, 676789496, 676727970, 676784482, 676726332, 676749164, 676746046, 676730434, 676742798, 676782098, 676745180, 676787052, 676745204, 676760886, 676747940, 676767472, 676723396, 676759164, 676733686, 676713060, 676726914,
676784484, 676723114, 676744252, 676726916, 676723564, 676776908, 676789076, 676768066, 676739412

Targets with a motif in a conserved element (153):
676708008, 676709366, 676709566, 676709774, 676709780, 676709864, 676710728, 676710804, 676712274, 676713054, 676713392, 676713962, 676714872, 676715012, 676715578, 676718238, 676719482, 676720332, 676720670, 676721544, 676722220, 676723180, 676723384, 676723528, 676723554,
676724300, 676725056, 676725078, 676725596, 676726990, 676726992, 676727066, 676727380, 676727418, 676727914, 676728028, 676728368, 676728486, 676728718, 676729180, 676729654, 676730090, 676730770, 676731400, 676732820, 676734672, 676734922, 676735562, 676736066, 676737896,
676737898, 676737998, 676738440, 676739970, 676740036, 676741730, 676742104, 676742124, 676742224, 676742972, 676743828, 676744258, 676744836, 676745212, 676745214, 676745834, 676745912, 676746178, 676748038, 676748056, 676748248, 676748306, 676749238, 676749326, 676749338,
676749404, 676749838, 676750166, 676750278, 676751086, 676752064, 676752186, 676752382, 676752388, 676752460, 676752734, 676752818, 676753706, 676754262, 676754714, 676754914, 676755370, 676755560, 676756244, 676757378, 676758178, 676758540, 676758560, 676758724, 676759294,
676759780, 676759790, 676762004, 676762496, 676762722, 676762924, 676763428, 676763550, 676763630, 676764024, 676764336, 676764700, 676765134, 676765376, 676768710, 676769426, 676770818, 676772816, 676772922, 676773186, 676774284, 676774438, 676774524, 676774790, 676774946,
676778378, 676780228, 676780452, 676780706, 676780860, 676780960, 676781214, 676781738, 676781740, 676781782, 676781940, 676782124, 676782534, 676783160, 676783658, 676784504, 676786182, 676786186, 676787906, 676788460, 676789094, 676789224, 676789236, 676789426, 676790908,
676792516, 676792630, 676793948

Regulon: 676713048 targets
